Glycerolipid metabolism in Henningerozyma blattae (part 3 of 4)
Subsystem of ecModel (Yeast-Species-GEMs, ec_Tetrapisispora_blattae_GEM), a genome-scale metabolic model of Henningerozyma blattae. It holds 475 reactions and 29 genes.

reaction | equation | compartment | EC | gene rule | PMID
PC (1-16:1, 2-18:1) diacylglycerol (1-16:1, 2-18:1) acyltransferase, ER membrane | diglyceride (1-16:1, 2-18:1) + phosphatidylcholine (1-16:1, 2-18:1) -> triglyceride (1-16:1, 2-18:1, 3-18:1) + 1-acylglycerophosphocholine (16:1) | endoplasmic reticulum membrane | 2.3.1.158 | LRO1 [I2GV90_TETBL] | -
PC (1-16:1, 2-16:1) diacylglycerol (1-18:0, 2-18:1) acyltransferase, ER membrane (reversible) | triglyceride (1-18:0, 2-18:1, 3-16:1) + 1-acylglycerophosphocholine (16:1) -> diglyceride (1-18:0, 2-18:1) + phosphatidylcholine (1-16:1, 2-16:1) | endoplasmic reticulum membrane | 2.3.1.158 | LRO1 [I2GV90_TETBL] | -
diacylglycerol acyltransferase (1-18:0, 2-18:1, 3-16:0), ER membrane | palmitoyl-CoA + diglyceride (1-18:0, 2-18:1) -> CoA + triglyceride (1-18:0, 2-18:1, 3-16:0) | endoplasmic reticulum membrane | 2.3.1.20, 2.3.1.22, 2.3.1.26 | ARE1 [YCR048W] or ARE2 [I2H6D1_TETBL] or DGA1 [I2H0U8_TETBL] | -
diacylglycerol acyltransferase (1-18:0, 2-18:1, 3-16:1), ER membrane | palmitoleoyl-CoA(4-) + diglyceride (1-18:0, 2-18:1) -> CoA + triglyceride (1-18:0, 2-18:1, 3-16:1) | endoplasmic reticulum membrane | 2.3.1.20, 2.3.1.22, 2.3.1.26 | ARE1 [YCR048W] or ARE2 [I2H6D1_TETBL] or DGA1 [I2H0U8_TETBL] | -
PE (1-16:0, 2-16:1) diacylglycerol (1-18:0, 2-18:1) acyltransferase, ER membrane (reversible) | triglyceride (1-18:0, 2-18:1, 3-16:1) + 1-acylglycerophosphoethanolamine (16:0) -> diglyceride (1-18:0, 2-18:1) + phosphatidylethanolamine (1-16:0, 2-16:1) | endoplasmic reticulum membrane | 2.3.1.158 | LRO1 [I2GV90_TETBL] | -
diacylglycerol acyltransferase (1-18:0, 2-18:1, 3-18:0), ER membrane | stearoyl-CoA + diglyceride (1-18:0, 2-18:1) -> CoA + triglyceride (1-18:0, 2-18:1, 3-18:0) | endoplasmic reticulum membrane | 2.3.1.20, 2.3.1.22, 2.3.1.26 | ARE1 [YCR048W] or ARE2 [I2H6D1_TETBL] or DGA1 [I2H0U8_TETBL] | -
diacylglycerol acyltransferase (1-18:0, 2-18:1, 3-18:1), ER membrane | oleoyl-CoA + diglyceride (1-18:0, 2-18:1) -> CoA + triglyceride (1-18:0, 2-18:1, 3-18:1) | endoplasmic reticulum membrane | 2.3.1.20, 2.3.1.22, 2.3.1.26 | ARE1 [YCR048W] or ARE2 [I2H6D1_TETBL] or DGA1 [I2H0U8_TETBL] | -
PE (1-16:0, 2-18:1) diacylglycerol (1-18:0, 2-18:1) acyltransferase, ER membrane (reversible) | triglyceride (1-18:0, 2-18:1, 3-18:1) + 1-acylglycerophosphoethanolamine (16:0) -> diglyceride (1-18:0, 2-18:1) + phosphatidylethanolamine (1-16:0, 2-18:1) | endoplasmic reticulum membrane | 2.3.1.158 | LRO1 [I2GV90_TETBL] | -
PE (1-16:0, 2-16:1) diacylglycerol (1-18:0, 2-18:1) acyltransferase, ER membrane | diglyceride (1-18:0, 2-18:1) + phosphatidylethanolamine (1-16:0, 2-16:1) -> triglyceride (1-18:0, 2-18:1, 3-16:1) + 1-acylglycerophosphoethanolamine (16:0) | endoplasmic reticulum membrane | 2.3.1.158 | LRO1 [I2GV90_TETBL] | -
PE (1-16:1, 2-16:1) diacylglycerol (1-18:0, 2-18:1) acyltransferase, ER membrane (reversible) | triglyceride (1-18:0, 2-18:1, 3-16:1) + 1-acylglycerophosphoethanolamine (16:1) -> diglyceride (1-18:0, 2-18:1) + phosphatidylethanolamine (1-16:1, 2-16:1) | endoplasmic reticulum membrane | 2.3.1.158 | LRO1 [I2GV90_TETBL] | -
PE (1-16:1, 2-16:1) diacylglycerol (1-18:0, 2-18:1) acyltransferase, ER membrane | diglyceride (1-18:0, 2-18:1) + phosphatidylethanolamine (1-16:1, 2-16:1) -> triglyceride (1-18:0, 2-18:1, 3-16:1) + 1-acylglycerophosphoethanolamine (16:1) | endoplasmic reticulum membrane | 2.3.1.158 | LRO1 [I2GV90_TETBL] | -
PE (1-18:0, 2-16:1) diacylglycerol (1-18:0, 2-18:1) acyltransferase, ER membrane (reversible) | triglyceride (1-18:0, 2-18:1, 3-16:1) + 1-acylglycerophosphoethanolamine (18:0) -> diglyceride (1-18:0, 2-18:1) + phosphatidylethanolamine (1-18:0, 2-16:1) | endoplasmic reticulum membrane | 2.3.1.158 | LRO1 [I2GV90_TETBL] | -
PE (1-18:0, 2-16:1) diacylglycerol (1-18:0, 2-18:1) acyltransferase, ER membrane | diglyceride (1-18:0, 2-18:1) + phosphatidylethanolamine (1-18:0, 2-16:1) -> triglyceride (1-18:0, 2-18:1, 3-16:1) + 1-acylglycerophosphoethanolamine (18:0) | endoplasmic reticulum membrane | 2.3.1.158 | LRO1 [I2GV90_TETBL] | -
PE (1-18:1, 2-16:1) diacylglycerol (1-18:0, 2-18:1) acyltransferase, ER membrane (reversible) | triglyceride (1-18:0, 2-18:1, 3-16:1) + 1-acylglycerophosphoethanolamine (18:1) -> diglyceride (1-18:0, 2-18:1) + phosphatidylethanolamine (1-18:1, 2-16:1) | endoplasmic reticulum membrane | 2.3.1.158 | LRO1 [I2GV90_TETBL] | -
PE (1-18:1, 2-16:1) diacylglycerol (1-18:0, 2-18:1) acyltransferase, ER membrane | diglyceride (1-18:0, 2-18:1) + phosphatidylethanolamine (1-18:1, 2-16:1) -> triglyceride (1-18:0, 2-18:1, 3-16:1) + 1-acylglycerophosphoethanolamine (18:1) | endoplasmic reticulum membrane | 2.3.1.158 | LRO1 [I2GV90_TETBL] | -
PC (1-16:0, 2-16:1) diacylglycerol (1-18:0, 2-18:1) acyltransferase, ER membrane (reversible) | triglyceride (1-18:0, 2-18:1, 3-16:1) + 1-acylglycerophosphocholine (16:0) -> diglyceride (1-18:0, 2-18:1) + phosphatidylcholine (1-16:0, 2-16:1) | endoplasmic reticulum membrane | 2.3.1.158 | LRO1 [I2GV90_TETBL] | -
PE (1-16:0, 2-18:1) diacylglycerol (1-18:0, 2-18:1) acyltransferase, ER membrane | diglyceride (1-18:0, 2-18:1) + phosphatidylethanolamine (1-16:0, 2-18:1) -> triglyceride (1-18:0, 2-18:1, 3-18:1) + 1-acylglycerophosphoethanolamine (16:0) | endoplasmic reticulum membrane | 2.3.1.158 | LRO1 [I2GV90_TETBL] | -
PE (1-16:1, 2-18:1) diacylglycerol (1-18:0, 2-18:1) acyltransferase, ER membrane (reversible) | triglyceride (1-18:0, 2-18:1, 3-18:1) + 1-acylglycerophosphoethanolamine (16:1) -> diglyceride (1-18:0, 2-18:1) + phosphatidylethanolamine (1-16:1, 2-18:1) | endoplasmic reticulum membrane | 2.3.1.158 | LRO1 [I2GV90_TETBL] | -
PE (1-16:1, 2-18:1) diacylglycerol (1-18:0, 2-18:1) acyltransferase, ER membrane | diglyceride (1-18:0, 2-18:1) + phosphatidylethanolamine (1-16:1, 2-18:1) -> triglyceride (1-18:0, 2-18:1, 3-18:1) + 1-acylglycerophosphoethanolamine (16:1) | endoplasmic reticulum membrane | 2.3.1.158 | LRO1 [I2GV90_TETBL] | -
PE (1-18:0, 2-18:1) diacylglycerol (1-18:0, 2-18:1) acyltransferase, ER membrane (reversible) | triglyceride (1-18:0, 2-18:1, 3-18:1) + 1-acylglycerophosphoethanolamine (18:0) -> diglyceride (1-18:0, 2-18:1) + phosphatidylethanolamine (1-18:0, 2-18:1) | endoplasmic reticulum membrane | 2.3.1.158 | LRO1 [I2GV90_TETBL] | -
PE (1-18:0, 2-18:1) diacylglycerol (1-18:0, 2-18:1) acyltransferase, ER membrane | diglyceride (1-18:0, 2-18:1) + phosphatidylethanolamine (1-18:0, 2-18:1) -> triglyceride (1-18:0, 2-18:1, 3-18:1) + 1-acylglycerophosphoethanolamine (18:0) | endoplasmic reticulum membrane | 2.3.1.158 | LRO1 [I2GV90_TETBL] | -
PE (1-18:1, 2-18:1) diacylglycerol (1-18:0, 2-18:1) acyltransferase, ER membrane (reversible) | triglyceride (1-18:0, 2-18:1, 3-18:1) + 1-acylglycerophosphoethanolamine (18:1) -> diglyceride (1-18:0, 2-18:1) + phosphatidylethanolamine (1-18:1, 2-18:1) | endoplasmic reticulum membrane | 2.3.1.158 | LRO1 [I2GV90_TETBL] | -
PE (1-18:1, 2-18:1) diacylglycerol (1-18:0, 2-18:1) acyltransferase, ER membrane | diglyceride (1-18:0, 2-18:1) + phosphatidylethanolamine (1-18:1, 2-18:1) -> triglyceride (1-18:0, 2-18:1, 3-18:1) + 1-acylglycerophosphoethanolamine (18:1) | endoplasmic reticulum membrane | 2.3.1.158 | LRO1 [I2GV90_TETBL] | -
PC (1-16:0, 2-18:1) diacylglycerol (1-18:0, 2-18:1) acyltransferase, ER membrane (reversible) | triglyceride (1-18:0, 2-18:1, 3-18:1) + 1-acylglycerophosphocholine (16:0) -> diglyceride (1-18:0, 2-18:1) + phosphatidylcholine (1-16:0, 2-18:1) | endoplasmic reticulum membrane | 2.3.1.158 | LRO1 [I2GV90_TETBL] | -
PC (1-16:0, 2-16:1) diacylglycerol (1-18:0, 2-18:1) acyltransferase, ER membrane | diglyceride (1-18:0, 2-18:1) + phosphatidylcholine (1-16:0, 2-16:1) -> triglyceride (1-18:0, 2-18:1, 3-16:1) + 1-acylglycerophosphocholine (16:0) | endoplasmic reticulum membrane | 2.3.1.158 | LRO1 [I2GV90_TETBL] | -
PC (1-18:0, 2-16:1) diacylglycerol (1-18:0, 2-18:1) acyltransferase, ER membrane (reversible) | triglyceride (1-18:0, 2-18:1, 3-16:1) + 1-acylglycerophosphocholine (18:0) -> diglyceride (1-18:0, 2-18:1) + phosphatidylcholine (1-18:0, 2-16:1) | endoplasmic reticulum membrane | 2.3.1.158 | LRO1 [I2GV90_TETBL] | -
PC (1-16:1, 2-16:1) diacylglycerol (1-18:0, 2-18:1) acyltransferase, ER membrane | diglyceride (1-18:0, 2-18:1) + phosphatidylcholine (1-16:1, 2-16:1) -> triglyceride (1-18:0, 2-18:1, 3-16:1) + 1-acylglycerophosphocholine (16:1) | endoplasmic reticulum membrane | 2.3.1.158 | LRO1 [I2GV90_TETBL] | -
PC (1-18:1, 2-16:1) diacylglycerol (1-18:0, 2-18:1) acyltransferase, ER membrane (reversible) | triglyceride (1-18:0, 2-18:1, 3-16:1) + 1-acylglycerophosphocholine (18:1) -> diglyceride (1-18:0, 2-18:1) + phosphatidylcholine (1-18:1, 2-16:1) | endoplasmic reticulum membrane | 2.3.1.158 | LRO1 [I2GV90_TETBL] | -
PC (1-18:0, 2-16:1) diacylglycerol (1-18:0, 2-18:1) acyltransferase, ER membrane | diglyceride (1-18:0, 2-18:1) + phosphatidylcholine (1-18:0, 2-16:1) -> triglyceride (1-18:0, 2-18:1, 3-16:1) + 1-acylglycerophosphocholine (18:0) | endoplasmic reticulum membrane | 2.3.1.158 | LRO1 [I2GV90_TETBL] | -
PC (1-18:0, 2-18:1) diacylglycerol (1-18:0, 2-18:1) acyltransferase, ER membrane (reversible) | triglyceride (1-18:0, 2-18:1, 3-18:1) + 1-acylglycerophosphocholine (18:0) -> diglyceride (1-18:0, 2-18:1) + phosphatidylcholine (1-18:0, 2-18:1) | endoplasmic reticulum membrane | 2.3.1.158 | LRO1 [I2GV90_TETBL] | -
PC (1-18:1, 2-16:1) diacylglycerol (1-18:0, 2-18:1) acyltransferase, ER membrane | diglyceride (1-18:0, 2-18:1) + phosphatidylcholine (1-18:1, 2-16:1) -> triglyceride (1-18:0, 2-18:1, 3-16:1) + 1-acylglycerophosphocholine (18:1) | endoplasmic reticulum membrane | 2.3.1.158 | LRO1 [I2GV90_TETBL] | -
PC (1-18:1, 2-18:1) diacylglycerol (1-18:0, 2-18:1) acyltransferase, ER membrane (reversible) | triglyceride (1-18:0, 2-18:1, 3-18:1) + 1-acylglycerophosphocholine (18:1) -> diglyceride (1-18:0, 2-18:1) + phosphatidylcholine (1-18:1, 2-18:1) | endoplasmic reticulum membrane | 2.3.1.158 | LRO1 [I2GV90_TETBL] | -
PC (1-16:0, 2-18:1) diacylglycerol (1-18:0, 2-18:1) acyltransferase, ER membrane | diglyceride (1-18:0, 2-18:1) + phosphatidylcholine (1-16:0, 2-18:1) -> triglyceride (1-18:0, 2-18:1, 3-18:1) + 1-acylglycerophosphocholine (16:0) | endoplasmic reticulum membrane | 2.3.1.158 | LRO1 [I2GV90_TETBL] | -
PC (1-16:1, 2-18:1) diacylglycerol (1-18:0, 2-18:1) acyltransferase, ER membrane (reversible) | triglyceride (1-18:0, 2-18:1, 3-18:1) + 1-acylglycerophosphocholine (16:1) -> diglyceride (1-18:0, 2-18:1) + phosphatidylcholine (1-16:1, 2-18:1) | endoplasmic reticulum membrane | 2.3.1.158 | LRO1 [I2GV90_TETBL] | -
PC (1-16:1, 2-18:1) diacylglycerol (1-18:0, 2-18:1) acyltransferase, ER membrane | diglyceride (1-18:0, 2-18:1) + phosphatidylcholine (1-16:1, 2-18:1) -> triglyceride (1-18:0, 2-18:1, 3-18:1) + 1-acylglycerophosphocholine (16:1) | endoplasmic reticulum membrane | 2.3.1.158 | LRO1 [I2GV90_TETBL] | -
PC (1-16:1, 2-16:1) diacylglycerol (1-18:1, 2-18:1) acyltransferase, ER membrane (reversible) | triglyceride (1-18:1, 2-18:1, 3-16:1) + 1-acylglycerophosphocholine (16:1) -> diglyceride (1-18:1, 2-18:1) + phosphatidylcholine (1-16:1, 2-16:1) | endoplasmic reticulum membrane | 2.3.1.158 | LRO1 [I2GV90_TETBL] | -
diacylglycerol acyltransferase (1-18:1, 2-18:1, 3-16:0), ER membrane | palmitoyl-CoA + diglyceride (1-18:1, 2-18:1) -> CoA + triglyceride (1-18:1, 2-18:1, 3-16:0) | endoplasmic reticulum membrane | 2.3.1.20, 2.3.1.22, 2.3.1.26 | ARE1 [YCR048W] or ARE2 [I2H6D1_TETBL] or DGA1 [I2H0U8_TETBL] | -
diacylglycerol acyltransferase (1-18:1, 2-18:1, 3-16:1), ER membrane | palmitoleoyl-CoA(4-) + diglyceride (1-18:1, 2-18:1) -> CoA + triglyceride (1-18:1, 2-18:1, 3-16:1) | endoplasmic reticulum membrane | 2.3.1.20, 2.3.1.22, 2.3.1.26 | ARE1 [YCR048W] or ARE2 [I2H6D1_TETBL] or DGA1 [I2H0U8_TETBL] | -
PE (1-16:0, 2-16:1) diacylglycerol (1-18:1, 2-18:1) acyltransferase, ER membrane (reversible) | triglyceride (1-18:1, 2-18:1, 3-16:1) + 1-acylglycerophosphoethanolamine (16:0) -> diglyceride (1-18:1, 2-18:1) + phosphatidylethanolamine (1-16:0, 2-16:1) | endoplasmic reticulum membrane | 2.3.1.158 | LRO1 [I2GV90_TETBL] | -
diacylglycerol acyltransferase (1-18:1, 2-18:1, 3-18:0), ER membrane | stearoyl-CoA + diglyceride (1-18:1, 2-18:1) -> CoA + triglyceride (1-18:1, 2-18:1, 3-18:0) | endoplasmic reticulum membrane | 2.3.1.20, 2.3.1.22, 2.3.1.26 | ARE1 [YCR048W] or ARE2 [I2H6D1_TETBL] or DGA1 [I2H0U8_TETBL] | -
diacylglycerol acyltransferase (1-18:1, 2-18:1, 3-18:1), ER membrane | oleoyl-CoA + diglyceride (1-18:1, 2-18:1) -> CoA + triglyceride (1-18:1, 2-18:1, 3-18:1) | endoplasmic reticulum membrane | 2.3.1.20, 2.3.1.22, 2.3.1.26 | ARE1 [YCR048W] or ARE2 [I2H6D1_TETBL] or DGA1 [I2H0U8_TETBL] | -
PE (1-16:0, 2-18:1) diacylglycerol (1-18:1, 2-18:1) acyltransferase, ER membrane (reversible) | triglyceride (1-18:1, 2-18:1, 3-18:1) + 1-acylglycerophosphoethanolamine (16:0) -> diglyceride (1-18:1, 2-18:1) + phosphatidylethanolamine (1-16:0, 2-18:1) | endoplasmic reticulum membrane | 2.3.1.158 | LRO1 [I2GV90_TETBL] | -
PE (1-16:0, 2-16:1) diacylglycerol (1-18:1, 2-18:1) acyltransferase, ER membrane | diglyceride (1-18:1, 2-18:1) + phosphatidylethanolamine (1-16:0, 2-16:1) -> triglyceride (1-18:1, 2-18:1, 3-16:1) + 1-acylglycerophosphoethanolamine (16:0) | endoplasmic reticulum membrane | 2.3.1.158 | LRO1 [I2GV90_TETBL] | -
PE (1-16:1, 2-16:1) diacylglycerol (1-18:1, 2-18:1) acyltransferase, ER membrane (reversible) | triglyceride (1-18:1, 2-18:1, 3-16:1) + 1-acylglycerophosphoethanolamine (16:1) -> diglyceride (1-18:1, 2-18:1) + phosphatidylethanolamine (1-16:1, 2-16:1) | endoplasmic reticulum membrane | 2.3.1.158 | LRO1 [I2GV90_TETBL] | -
PE (1-16:1, 2-16:1) diacylglycerol (1-18:1, 2-18:1) acyltransferase, ER membrane | diglyceride (1-18:1, 2-18:1) + phosphatidylethanolamine (1-16:1, 2-16:1) -> triglyceride (1-18:1, 2-18:1, 3-16:1) + 1-acylglycerophosphoethanolamine (16:1) | endoplasmic reticulum membrane | 2.3.1.158 | LRO1 [I2GV90_TETBL] | -
PE (1-18:0, 2-16:1) diacylglycerol (1-18:1, 2-18:1) acyltransferase, ER membrane (reversible) | triglyceride (1-18:1, 2-18:1, 3-16:1) + 1-acylglycerophosphoethanolamine (18:0) -> diglyceride (1-18:1, 2-18:1) + phosphatidylethanolamine (1-18:0, 2-16:1) | endoplasmic reticulum membrane | 2.3.1.158 | LRO1 [I2GV90_TETBL] | -
PE (1-18:0, 2-16:1) diacylglycerol (1-18:1, 2-18:1) acyltransferase, ER membrane | diglyceride (1-18:1, 2-18:1) + phosphatidylethanolamine (1-18:0, 2-16:1) -> triglyceride (1-18:1, 2-18:1, 3-16:1) + 1-acylglycerophosphoethanolamine (18:0) | endoplasmic reticulum membrane | 2.3.1.158 | LRO1 [I2GV90_TETBL] | -
PE (1-18:1, 2-16:1) diacylglycerol (1-18:1, 2-18:1) acyltransferase, ER membrane (reversible) | triglyceride (1-18:1, 2-18:1, 3-16:1) + 1-acylglycerophosphoethanolamine (18:1) -> diglyceride (1-18:1, 2-18:1) + phosphatidylethanolamine (1-18:1, 2-16:1) | endoplasmic reticulum membrane | 2.3.1.158 | LRO1 [I2GV90_TETBL] | -
PE (1-18:1, 2-16:1) diacylglycerol (1-18:1, 2-18:1) acyltransferase, ER membrane | diglyceride (1-18:1, 2-18:1) + phosphatidylethanolamine (1-18:1, 2-16:1) -> triglyceride (1-18:1, 2-18:1, 3-16:1) + 1-acylglycerophosphoethanolamine (18:1) | endoplasmic reticulum membrane | 2.3.1.158 | LRO1 [I2GV90_TETBL] | -
PC (1-16:0, 2-16:1) diacylglycerol (1-18:1, 2-18:1) acyltransferase, ER membrane (reversible) | triglyceride (1-18:1, 2-18:1, 3-16:1) + 1-acylglycerophosphocholine (16:0) -> diglyceride (1-18:1, 2-18:1) + phosphatidylcholine (1-16:0, 2-16:1) | endoplasmic reticulum membrane | 2.3.1.158 | LRO1 [I2GV90_TETBL] | -
PE (1-16:0, 2-18:1) diacylglycerol (1-18:1, 2-18:1) acyltransferase, ER membrane | diglyceride (1-18:1, 2-18:1) + phosphatidylethanolamine (1-16:0, 2-18:1) -> triglyceride (1-18:1, 2-18:1, 3-18:1) + 1-acylglycerophosphoethanolamine (16:0) | endoplasmic reticulum membrane | 2.3.1.158 | LRO1 [I2GV90_TETBL] | -
PE (1-16:1, 2-18:1) diacylglycerol (1-18:1, 2-18:1) acyltransferase, ER membrane (reversible) | triglyceride (1-18:1, 2-18:1, 3-18:1) + 1-acylglycerophosphoethanolamine (16:1) -> diglyceride (1-18:1, 2-18:1) + phosphatidylethanolamine (1-16:1, 2-18:1) | endoplasmic reticulum membrane | 2.3.1.158 | LRO1 [I2GV90_TETBL] | -
PE (1-16:1, 2-18:1) diacylglycerol (1-18:1, 2-18:1) acyltransferase, ER membrane | diglyceride (1-18:1, 2-18:1) + phosphatidylethanolamine (1-16:1, 2-18:1) -> triglyceride (1-18:1, 2-18:1, 3-18:1) + 1-acylglycerophosphoethanolamine (16:1) | endoplasmic reticulum membrane | 2.3.1.158 | LRO1 [I2GV90_TETBL] | -
PE (1-18:0, 2-18:1) diacylglycerol (1-18:1, 2-18:1) acyltransferase, ER membrane (reversible) | triglyceride (1-18:1, 2-18:1, 3-18:1) + 1-acylglycerophosphoethanolamine (18:0) -> diglyceride (1-18:1, 2-18:1) + phosphatidylethanolamine (1-18:0, 2-18:1) | endoplasmic reticulum membrane | 2.3.1.158 | LRO1 [I2GV90_TETBL] | -
PE (1-18:0, 2-18:1) diacylglycerol (1-18:1, 2-18:1) acyltransferase, ER membrane | diglyceride (1-18:1, 2-18:1) + phosphatidylethanolamine (1-18:0, 2-18:1) -> triglyceride (1-18:1, 2-18:1, 3-18:1) + 1-acylglycerophosphoethanolamine (18:0) | endoplasmic reticulum membrane | 2.3.1.158 | LRO1 [I2GV90_TETBL] | -
PE (1-18:1, 2-18:1) diacylglycerol (1-18:1, 2-18:1) acyltransferase, ER membrane (reversible) | triglyceride (1-18:1, 2-18:1, 3-18:1) + 1-acylglycerophosphoethanolamine (18:1) -> diglyceride (1-18:1, 2-18:1) + phosphatidylethanolamine (1-18:1, 2-18:1) | endoplasmic reticulum membrane | 2.3.1.158 | LRO1 [I2GV90_TETBL] | -
PE (1-18:1, 2-18:1) diacylglycerol (1-18:1, 2-18:1) acyltransferase, ER membrane | diglyceride (1-18:1, 2-18:1) + phosphatidylethanolamine (1-18:1, 2-18:1) -> triglyceride (1-18:1, 2-18:1, 3-18:1) + 1-acylglycerophosphoethanolamine (18:1) | endoplasmic reticulum membrane | 2.3.1.158 | LRO1 [I2GV90_TETBL] | -
PC (1-16:0, 2-18:1) diacylglycerol (1-18:1, 2-18:1) acyltransferase, ER membrane (reversible) | triglyceride (1-18:1, 2-18:1, 3-18:1) + 1-acylglycerophosphocholine (16:0) -> diglyceride (1-18:1, 2-18:1) + phosphatidylcholine (1-16:0, 2-18:1) | endoplasmic reticulum membrane | 2.3.1.158 | LRO1 [I2GV90_TETBL] | -
PC (1-16:0, 2-16:1) diacylglycerol (1-18:1, 2-18:1) acyltransferase, ER membrane | diglyceride (1-18:1, 2-18:1) + phosphatidylcholine (1-16:0, 2-16:1) -> triglyceride (1-18:1, 2-18:1, 3-16:1) + 1-acylglycerophosphocholine (16:0) | endoplasmic reticulum membrane | 2.3.1.158 | LRO1 [I2GV90_TETBL] | -
PC (1-18:0, 2-16:1) diacylglycerol (1-18:1, 2-18:1) acyltransferase, ER membrane (reversible) | triglyceride (1-18:1, 2-18:1, 3-16:1) + 1-acylglycerophosphocholine (18:0) -> diglyceride (1-18:1, 2-18:1) + phosphatidylcholine (1-18:0, 2-16:1) | endoplasmic reticulum membrane | 2.3.1.158 | LRO1 [I2GV90_TETBL] | -
PC (1-16:1, 2-16:1) diacylglycerol (1-18:1, 2-18:1) acyltransferase, ER membrane | diglyceride (1-18:1, 2-18:1) + phosphatidylcholine (1-16:1, 2-16:1) -> triglyceride (1-18:1, 2-18:1, 3-16:1) + 1-acylglycerophosphocholine (16:1) | endoplasmic reticulum membrane | 2.3.1.158 | LRO1 [I2GV90_TETBL] | -
PC (1-18:1, 2-16:1) diacylglycerol (1-18:1, 2-18:1) acyltransferase, ER membrane (reversible) | triglyceride (1-18:1, 2-18:1, 3-16:1) + 1-acylglycerophosphocholine (18:1) -> diglyceride (1-18:1, 2-18:1) + phosphatidylcholine (1-18:1, 2-16:1) | endoplasmic reticulum membrane | 2.3.1.158 | LRO1 [I2GV90_TETBL] | -
PC (1-18:0, 2-16:1) diacylglycerol (1-18:1, 2-18:1) acyltransferase, ER membrane | diglyceride (1-18:1, 2-18:1) + phosphatidylcholine (1-18:0, 2-16:1) -> triglyceride (1-18:1, 2-18:1, 3-16:1) + 1-acylglycerophosphocholine (18:0) | endoplasmic reticulum membrane | 2.3.1.158 | LRO1 [I2GV90_TETBL] | -
PC (1-18:0, 2-18:1) diacylglycerol (1-18:1, 2-18:1) acyltransferase, ER membrane (reversible) | triglyceride (1-18:1, 2-18:1, 3-18:1) + 1-acylglycerophosphocholine (18:0) -> diglyceride (1-18:1, 2-18:1) + phosphatidylcholine (1-18:0, 2-18:1) | endoplasmic reticulum membrane | 2.3.1.158 | LRO1 [I2GV90_TETBL] | -
PC (1-18:1, 2-16:1) diacylglycerol (1-18:1, 2-18:1) acyltransferase, ER membrane | diglyceride (1-18:1, 2-18:1) + phosphatidylcholine (1-18:1, 2-16:1) -> triglyceride (1-18:1, 2-18:1, 3-16:1) + 1-acylglycerophosphocholine (18:1) | endoplasmic reticulum membrane | 2.3.1.158 | LRO1 [I2GV90_TETBL] | -
PC (1-18:1, 2-18:1) diacylglycerol (1-18:1, 2-18:1) acyltransferase, ER membrane (reversible) | triglyceride (1-18:1, 2-18:1, 3-18:1) + 1-acylglycerophosphocholine (18:1) -> diglyceride (1-18:1, 2-18:1) + phosphatidylcholine (1-18:1, 2-18:1) | endoplasmic reticulum membrane | 2.3.1.158 | LRO1 [I2GV90_TETBL] | -
PC (1-16:0, 2-18:1) diacylglycerol (1-18:1, 2-18:1) acyltransferase, ER membrane | diglyceride (1-18:1, 2-18:1) + phosphatidylcholine (1-16:0, 2-18:1) -> triglyceride (1-18:1, 2-18:1, 3-18:1) + 1-acylglycerophosphocholine (16:0) | endoplasmic reticulum membrane | 2.3.1.158 | LRO1 [I2GV90_TETBL] | -
PC (1-16:1, 2-18:1) diacylglycerol (1-18:1, 2-18:1) acyltransferase, ER membrane (reversible) | triglyceride (1-18:1, 2-18:1, 3-18:1) + 1-acylglycerophosphocholine (16:1) -> diglyceride (1-18:1, 2-18:1) + phosphatidylcholine (1-16:1, 2-18:1) | endoplasmic reticulum membrane | 2.3.1.158 | LRO1 [I2GV90_TETBL] | -
PC (1-16:1, 2-18:1) diacylglycerol (1-18:1, 2-18:1) acyltransferase, ER membrane | diglyceride (1-18:1, 2-18:1) + phosphatidylcholine (1-16:1, 2-18:1) -> triglyceride (1-18:1, 2-18:1, 3-18:1) + 1-acylglycerophosphocholine (16:1) | endoplasmic reticulum membrane | 2.3.1.158 | LRO1 [I2GV90_TETBL] | -
PC (1-18:0, 2-18:1) diacylglycerol (1-18:1, 2-18:1) acyltransferase, ER membrane | diglyceride (1-18:1, 2-18:1) + phosphatidylcholine (1-18:0, 2-18:1) -> triglyceride (1-18:1, 2-18:1, 3-18:1) + 1-acylglycerophosphocholine (18:0) | endoplasmic reticulum membrane | 2.3.1.158 | LRO1 [I2GV90_TETBL] | -
PC (1-18:1, 2-18:1) diacylglycerol (1-18:1, 2-18:1) acyltransferase, ER membrane | diglyceride (1-18:1, 2-18:1) + phosphatidylcholine (1-18:1, 2-18:1) -> triglyceride (1-18:1, 2-18:1, 3-18:1) + 1-acylglycerophosphocholine (18:1) | endoplasmic reticulum membrane | 2.3.1.158 | LRO1 [I2GV90_TETBL] | -
PC (1-18:1, 2-18:1) diacylglycerol (1-16:0, 2-16:1) acyltransferase, ER membrane | diglyceride (1-16:0, 2-16:1) + phosphatidylcholine (1-18:1, 2-18:1) -> triglyceride (1-16:0, 2-16:1, 3-18:1) + 1-acylglycerophosphocholine (18:1) | endoplasmic reticulum membrane | 2.3.1.158 | LRO1 [I2GV90_TETBL] | -
PC (1-18:1, 2-18:1) diacylglycerol (1-16:1, 2-16:1) acyltransferase, ER membrane | diglyceride (1-16:1, 2-16:1) + phosphatidylcholine (1-18:1, 2-18:1) -> triglyceride (1-16:1, 2-16:1, 3-18:1) + 1-acylglycerophosphocholine (18:1) | endoplasmic reticulum membrane | 2.3.1.158 | LRO1 [I2GV90_TETBL] | -
PC (1-18:1, 2-18:1) diacylglycerol (1-18:0, 2-16:1) acyltransferase, ER membrane | diglyceride (1-18:0, 2-16:1) + phosphatidylcholine (1-18:1, 2-18:1) -> triglyceride (1-18:0, 2-16:1, 3-18:1) + 1-acylglycerophosphocholine (18:1) | endoplasmic reticulum membrane | 2.3.1.158 | LRO1 [I2GV90_TETBL] | -
PC (1-18:1, 2-18:1) diacylglycerol (1-18:1, 2-16:1) acyltransferase, ER membrane | diglyceride (1-18:1, 2-16:1) + phosphatidylcholine (1-18:1, 2-18:1) -> triglyceride (1-18:1, 2-16:1, 3-18:1) + 1-acylglycerophosphocholine (18:1) | endoplasmic reticulum membrane | 2.3.1.158 | LRO1 [I2GV90_TETBL] | -
PC (1-18:1, 2-18:1) diacylglycerol (1-16:0, 2-18:1) acyltransferase, ER membrane | diglyceride (1-16:0, 2-18:1) + phosphatidylcholine (1-18:1, 2-18:1) -> triglyceride (1-16:0, 2-18:1, 3-18:1) + 1-acylglycerophosphocholine (18:1) | endoplasmic reticulum membrane | 2.3.1.158 | LRO1 [I2GV90_TETBL] | -
PC (1-18:1, 2-18:1) diacylglycerol (1-16:1, 2-18:1) acyltransferase, ER membrane | diglyceride (1-16:1, 2-18:1) + phosphatidylcholine (1-18:1, 2-18:1) -> triglyceride (1-16:1, 2-18:1, 3-18:1) + 1-acylglycerophosphocholine (18:1) | endoplasmic reticulum membrane | 2.3.1.158 | LRO1 [I2GV90_TETBL] | -
PC (1-18:1, 2-18:1) diacylglycerol (1-18:0, 2-18:1) acyltransferase, ER membrane | diglyceride (1-18:0, 2-18:1) + phosphatidylcholine (1-18:1, 2-18:1) -> triglyceride (1-18:0, 2-18:1, 3-18:1) + 1-acylglycerophosphocholine (18:1) | endoplasmic reticulum membrane | 2.3.1.158 | LRO1 [I2GV90_TETBL] | -
PC (1-18:0, 2-18:1) diacylglycerol (1-16:1, 2-16:1) acyltransferase, ER membrane | diglyceride (1-16:1, 2-16:1) + phosphatidylcholine (1-18:0, 2-18:1) -> triglyceride (1-16:1, 2-16:1, 3-18:1) + 1-acylglycerophosphocholine (18:0) | endoplasmic reticulum membrane | 2.3.1.158 | LRO1 [I2GV90_TETBL] | -
PC (1-18:0, 2-18:1) diacylglycerol (1-18:0, 2-16:1) acyltransferase, ER membrane | diglyceride (1-18:0, 2-16:1) + phosphatidylcholine (1-18:0, 2-18:1) -> triglyceride (1-18:0, 2-16:1, 3-18:1) + 1-acylglycerophosphocholine (18:0) | endoplasmic reticulum membrane | 2.3.1.158 | LRO1 [I2GV90_TETBL] | -
PC (1-18:0, 2-18:1) diacylglycerol (1-18:1, 2-16:1) acyltransferase, ER membrane | diglyceride (1-18:1, 2-16:1) + phosphatidylcholine (1-18:0, 2-18:1) -> triglyceride (1-18:1, 2-16:1, 3-18:1) + 1-acylglycerophosphocholine (18:0) | endoplasmic reticulum membrane | 2.3.1.158 | LRO1 [I2GV90_TETBL] | -
PC (1-18:0, 2-18:1) diacylglycerol (1-16:0, 2-18:1) acyltransferase, ER membrane | diglyceride (1-16:0, 2-18:1) + phosphatidylcholine (1-18:0, 2-18:1) -> triglyceride (1-16:0, 2-18:1, 3-18:1) + 1-acylglycerophosphocholine (18:0) | endoplasmic reticulum membrane | 2.3.1.158 | LRO1 [I2GV90_TETBL] | -
PC (1-18:0, 2-18:1) diacylglycerol (1-16:1, 2-18:1) acyltransferase, ER membrane | diglyceride (1-16:1, 2-18:1) + phosphatidylcholine (1-18:0, 2-18:1) -> triglyceride (1-16:1, 2-18:1, 3-18:1) + 1-acylglycerophosphocholine (18:0) | endoplasmic reticulum membrane | 2.3.1.158 | LRO1 [I2GV90_TETBL] | -
PC (1-18:0, 2-18:1) diacylglycerol (1-18:0, 2-18:1) acyltransferase, ER membrane | diglyceride (1-18:0, 2-18:1) + phosphatidylcholine (1-18:0, 2-18:1) -> triglyceride (1-18:0, 2-18:1, 3-18:1) + 1-acylglycerophosphocholine (18:0) | endoplasmic reticulum membrane | 2.3.1.158 | LRO1 [I2GV90_TETBL] | -
1-acyl-sn-glycerol-3-phosphate acyltransferase (1-16:0, 2-18:1), ER membrane (arm) | oleoyl-CoA + 1-acyl-sn-glycerol 3-phosphate (16:0) -> pmet_r_2333 | endoplasmic reticulum membrane | - | SLC1 [I2GWV3_TETBL] or ALE1 [I2GX99_TETBL] | -
1-acyl-sn-glycerol-3-phosphate acyltransferase (1-16:0, 2-18:1), ER membrane (No1) | pmet_r_2333 [endoplasmic reticulum membrane] + 0.0037037 prot_I2GWV3 [cytoplasm] -> CoA [endoplasmic reticulum membrane] + phosphatidate (1-16:0, 2-18:1) [endoplasmic reticulum membrane] | several | - | SLC1 [I2GWV3_TETBL] | -
PA phosphatase (1-16:0, 2-18:1), ER membrane | H2O + phosphatidate (1-16:0, 2-18:1) -> phosphate + diglyceride (1-16:0, 2-18:1) | endoplasmic reticulum membrane | 3.1.3.4 | PAH1 [I2GZJ2_TETBL] | -
1-acyl-sn-glycerol-3-phosphate acyltransferase (1-16:0, 2-18:1), ER membrane (No2) | pmet_r_2333 [endoplasmic reticulum membrane] + 0.0037037 prot_I2GX99 [cytoplasm] -> CoA [endoplasmic reticulum membrane] + phosphatidate (1-16:0, 2-18:1) [endoplasmic reticulum membrane] | several | - | ALE1 [I2GX99_TETBL] | -
glycerol-3-phosphate acyltransferase (16:1), ER membrane | palmitoleoyl-CoA(4-) + glycerol 3-phosphate -> CoA + 1-acyl-sn-glycerol 3-phosphate (16:1) | endoplasmic reticulum membrane | 2.3.1.15, 2.3.1.42 | SCT1 [I2H9N7_TETBL] or GPT2 [YKR067W] | -
1-acyl-sn-glycerol-3-phosphate acyltransferase (1-16:1, 2-16:1), ER membrane | palmitoleoyl-CoA(4-) + 1-acyl-sn-glycerol 3-phosphate (16:1) -> CoA + phosphatidate (1-16:1, 2-16:1) | endoplasmic reticulum membrane | 2.3.1.23, 2.3.1.51 | ALE1 [I2GX99_TETBL] | -
PA phosphatase (1-16:1, 2-16:1), ER membrane | H2O + phosphatidate (1-16:1, 2-16:1) -> phosphate + diglyceride (1-16:1, 2-16:1) | endoplasmic reticulum membrane | 3.1.3.4 | PAH1 [I2GZJ2_TETBL] | -
1-acyl-sn-glycerol-3-phosphate acyltransferase (1-16:1, 2-18:1), ER membrane (arm) | oleoyl-CoA + 1-acyl-sn-glycerol 3-phosphate (16:1) -> pmet_r_2335 | endoplasmic reticulum membrane | - | SLC1 [I2GWV3_TETBL] or ALE1 [I2GX99_TETBL] | -
1-acyl-sn-glycerol-3-phosphate acyltransferase (1-16:1, 2-18:1), ER membrane (No1) | 0.0037037 prot_I2GWV3 [cytoplasm] + pmet_r_2335 [endoplasmic reticulum membrane] -> CoA [endoplasmic reticulum membrane] + phosphatidate (1-16:1, 2-18:1) [endoplasmic reticulum membrane] | several | - | SLC1 [I2GWV3_TETBL] | -
PA phosphatase (1-16:1, 2-18:1), ER membrane | H2O + phosphatidate (1-16:1, 2-18:1) -> phosphate + diglyceride (1-16:1, 2-18:1) | endoplasmic reticulum membrane | 3.1.3.4 | PAH1 [I2GZJ2_TETBL] | -
1-acyl-sn-glycerol-3-phosphate acyltransferase (1-16:1, 2-18:1), ER membrane (No2) | 0.0037037 prot_I2GX99 [cytoplasm] + pmet_r_2335 [endoplasmic reticulum membrane] -> CoA [endoplasmic reticulum membrane] + phosphatidate (1-16:1, 2-18:1) [endoplasmic reticulum membrane] | several | - | ALE1 [I2GX99_TETBL] | -
glycerol-3-phosphate acyltransferase (18:0), ER membrane | stearoyl-CoA + glycerol 3-phosphate -> CoA + 1-acyl-sn-glycerol 3-phosphate (18:0) | endoplasmic reticulum membrane | 2.3.1.15, 2.3.1.42 | GPT2 [YKR067W] | -
1-acyl-sn-glycerol-3-phosphate acyltransferase (1-18:0, 2-16:1), ER membrane | palmitoleoyl-CoA(4-) + 1-acyl-sn-glycerol 3-phosphate (18:0) -> CoA + phosphatidate (1-18:0, 2-16:1) | endoplasmic reticulum membrane | 2.3.1.23, 2.3.1.51 | ALE1 [I2GX99_TETBL] | -
PA phosphatase (1-18:0, 2-16:1), ER membrane | H2O + phosphatidate (1-18:0, 2-16:1) -> phosphate + diglyceride (1-18:0, 2-16:1) | endoplasmic reticulum membrane | 3.1.3.4 | PAH1 [I2GZJ2_TETBL] | -
1-acyl-sn-glycerol-3-phosphate acyltransferase (1-18:0, 2-18:1), ER membrane (arm) | oleoyl-CoA + 1-acyl-sn-glycerol 3-phosphate (18:0) -> pmet_r_2337 | endoplasmic reticulum membrane | - | SLC1 [I2GWV3_TETBL] or ALE1 [I2GX99_TETBL] | -
1-acyl-sn-glycerol-3-phosphate acyltransferase (1-18:0, 2-18:1), ER membrane (No1) | 0.0037037 prot_I2GWV3 [cytoplasm] + pmet_r_2337 [endoplasmic reticulum membrane] -> CoA [endoplasmic reticulum membrane] + phosphatidate (1-18:0, 2-18:1) [endoplasmic reticulum membrane] | several | - | SLC1 [I2GWV3_TETBL] | -
PA phosphatase (1-18:0, 2-18:1), ER membrane | H2O + phosphatidate (1-18:0, 2-18:1) -> phosphate + diglyceride (1-18:0, 2-18:1) | endoplasmic reticulum membrane | 3.1.3.4 | PAH1 [I2GZJ2_TETBL] | -
1-acyl-sn-glycerol-3-phosphate acyltransferase (1-18:0, 2-18:1), ER membrane (No2) | 0.0037037 prot_I2GX99 [cytoplasm] + pmet_r_2337 [endoplasmic reticulum membrane] -> CoA [endoplasmic reticulum membrane] + phosphatidate (1-18:0, 2-18:1) [endoplasmic reticulum membrane] | several | - | ALE1 [I2GX99_TETBL] | -
glycerol-3-phosphate acyltransferase (18:1), ER membrane | oleoyl-CoA + glycerol 3-phosphate -> CoA + 1-acyl-sn-glycerol 3-phosphate (18:1) | endoplasmic reticulum membrane | 2.3.1.15, 2.3.1.42 | GPT2 [YKR067W] | -
1-acyl-sn-glycerol-3-phosphate acyltransferase (1-18:1, 2-16:1), ER membrane | palmitoleoyl-CoA(4-) + 1-acyl-sn-glycerol 3-phosphate (18:1) -> CoA + phosphatidate (1-18:1, 2-16:1) | endoplasmic reticulum membrane | 2.3.1.23, 2.3.1.51 | ALE1 [I2GX99_TETBL] | -
PA phosphatase (1-18:1, 2-16:1), ER membrane | H2O + phosphatidate (1-18:1, 2-16:1) -> phosphate + diglyceride (1-18:1, 2-16:1) | endoplasmic reticulum membrane | 3.1.3.4 | PAH1 [I2GZJ2_TETBL] | -
1-acyl-sn-glycerol-3-phosphate acyltransferase (1-18:1, 2-18:1), ER membrane (arm) | oleoyl-CoA + 1-acyl-sn-glycerol 3-phosphate (18:1) -> pmet_r_2339 | endoplasmic reticulum membrane | - | SLC1 [I2GWV3_TETBL] or ALE1 [I2GX99_TETBL] | -
1-acyl-sn-glycerol-3-phosphate acyltransferase (1-18:1, 2-18:1), ER membrane (No1) | 0.0037037 prot_I2GWV3 [cytoplasm] + pmet_r_2339 [endoplasmic reticulum membrane] -> CoA [endoplasmic reticulum membrane] + phosphatidate (1-18:1, 2-18:1) [endoplasmic reticulum membrane] | several | - | SLC1 [I2GWV3_TETBL] | -
PA phosphatase (1-18:1, 2-18:1), ER membrane | H2O + phosphatidate (1-18:1, 2-18:1) -> phosphate + diglyceride (1-18:1, 2-18:1) | endoplasmic reticulum membrane | 3.1.3.4 | PAH1 [I2GZJ2_TETBL] | -
1-acyl-sn-glycerol-3-phosphate acyltransferase (1-18:1, 2-18:1), ER membrane (No2) | 0.0037037 prot_I2GX99 [cytoplasm] + pmet_r_2339 [endoplasmic reticulum membrane] -> CoA [endoplasmic reticulum membrane] + phosphatidate (1-18:1, 2-18:1) [endoplasmic reticulum membrane] | several | - | ALE1 [I2GX99_TETBL] | -
dihydroxyacetone phosphate acyltransferase (16:0), ER membrane | palmitoyl-CoA + dihydroxyacetone phosphate -> CoA + acylglycerone phosphate (16:0) | endoplasmic reticulum membrane | 2.3.1.15, 2.3.1.42 | SCT1 [I2H9N7_TETBL] or GPT2 [YKR067W] | -
dihydroxyacetone phosphate acyltransferase (16:1), ER membrane | palmitoleoyl-CoA(4-) + dihydroxyacetone phosphate -> CoA + acylglycerone phosphate (16:1) | endoplasmic reticulum membrane | 2.3.1.15, 2.3.1.42 | SCT1 [I2H9N7_TETBL] or GPT2 [YKR067W] | -
dihydroxyacetone phosphate acyltransferase (18:0), ER membrane | stearoyl-CoA + dihydroxyacetone phosphate -> CoA + acylglycerone phosphate (18:0) | endoplasmic reticulum membrane | 2.3.1.15, 2.3.1.42 | GPT2 [YKR067W] | -
dihydroxyacetone phosphate acyltransferase (18:1), ER membrane | oleoyl-CoA + dihydroxyacetone phosphate -> CoA + acylglycerone phosphate (18:1) | endoplasmic reticulum membrane | 2.3.1.15, 2.3.1.42 | GPT2 [YKR067W] | -